GDP-L-fucose biosynthesis via de novo pathway in Helicobacter jaachi

Class: Nucleotide-sugar biosynthesis. Proteins placed by automatic annotation (unreviewed entries).

Sub-pathway: GDP-L-fucose from GDP-alpha-D-mannose
Step 2 of 2: GDP-L-fucose synthase (EC 1.1.1.271). Genes: fcl (LS71_007195, A0A4V6I2G8)
  GDP-beta-L-fucose + NADP(+) = GDP-4-dehydro-alpha-D-rhamnose + NADPH + H(+) [RHEA:18885]
